microRNA family: miR-193-3p (seed ACUGGCC)
Species: Macaca mulatta
Database: TargetScanHuman 8.0
Description: Members: mml-miR-193a-3p AACUGGCCUACAAAGUCCCAGU; mml-miR-193b-3p AACUGGCCCUCAAAGUCCCGCU
Method: default predictions from seed matches in 3' UTRs; a lower score predicts stronger repression; sites lie in this species' sequence aligned to the human 3' UTR, and genes are matched by the human symbol

Cumulative weighted context++ score -0.4 or lower (70):
ANAPC15 SLC15A1 TCF4 PAK4 NSF KCNE1 POLR2J2 CLCC1 SRSF2 NAGS ATOH8 ZNF385B UBP1 RPS21 GRB7 OSMR PPP2R5C LAMC2 FOCAD FLI1 MSANTD2 GNAO1 FHDC1 LRATD1 ST6GALNAC5
RGS9BP IL17RD AL590483.1 CBX7 AL626787.1 SLC16A6 PLAG1 ZNF618 HELZ KLF7 ARHGEF12 NOVA1 AP2M1 DCAF7 KCNJ2 SPECC1L LRRC8A HOXD13 ATP5PB EN2 INO80D SLC23A2 CALM1 WDR82 SLC39A5
ING5 MYCN CNOT6 CTDSPL2 BAK1 GPR27 ALKBH5 MCL1 PLAU STX16 ERBB4 CNBP TCEA2 CCND1 KRAS KIAA0825 STMN1 SOS2 ZBTB5 E2F6

Score from -0.4 to -0.2 (119):
- AAK1 (AP2 associated kinase 1)
- ABCA1 (ATP binding cassette subfamily A member 1)
- ABCB8 (ATP binding cassette subfamily B member 8)
- ABI2 (abl interactor 2)
- ADAMTSL3 (ADAMTS like 3)
- ADCY9 (adenylate cyclase 9)
- AJUBA (ajuba LIM protein)
- ANKFY1 (ankyrin repeat and FYVE domain containing 1)
- ANKRD13A (ankyrin repeat domain 13A)
- ARHGAP19 (Rho GTPase activating protein 19)
- ARHGEF15 (Rho guanine nucleotide exchange factor 15)
- ARMC1 (armadillo repeat containing 1)
- ATXN1 (ataxin 1)
- B4GALNT3 (beta-1,4-N-acetyl-galactosaminyltransferase 3)
- BAZ2A (bromodomain adjacent to zinc finger domain 2A)
- BCL2L2 (BCL2 like 2)
- BRPF1 (bromodomain and PHD finger containing 1)
- C18H18orf32 (chromosome 18 C18orf32 homolog)
- CAPRIN1 (cell cycle associated protein 1)
- CD34 (CD34 molecule)
- CDC50A (cell division cycle 50 P4-ATPase accessory subunit A)
- CDON (cell adhesion associated, oncogene regulated)
- CLSTN1 (calsyntenin 1)
- CSRNP3 (cysteine and serine rich nuclear protein 3)
- CTIF (cap binding complex dependent translation initiation factor)
- CXXC4 (CXXC finger protein 4)
- DIO2 (iodothyronine deiodinase 2)
- DNAJC13 (DnaJ heat shock protein family (Hsp40) member C13)
- DNAJC16 (DnaJ heat shock protein family (Hsp40) member C16)
- DYNLL2 (dynein light chain LC8-type 2)
- EBAG9 (estrogen receptor binding site associated antigen 9)
- ERBB2IP
- ETS1 (ETS proto-oncogene 1, transcription factor)
- ETV1 (ETS variant transcription factor 1)
- FAIM2 (Fas apoptotic inhibitory molecule 2)
- FAM131B (family with sequence similarity 131 member B)
- FAM168B (family with sequence similarity 168 member B)
- FAT4 (FAT atypical cadherin 4)
- FOXN2 (forkhead box N2)
- GDF11 (growth differentiation factor 11)
- GDPD5 (glycerophosphodiester phosphodiesterase domain containing 5)
- GLIPR2 (GLI pathogenesis related 2)
- GPR146 (G protein-coupled receptor 146)
- GREM1 (gremlin 1, DAN family BMP antagonist)
- GSG1L (GSG1 like)
- HEG1 (heart development protein with EGF like domains 1)
- HYI (hydroxypyruvate isomerase (putative))
- IGFBP5 (insulin like growth factor binding protein 5)
- ING1 (inhibitor of growth family member 1)
- INO80 (INO80 complex ATPase subunit)
- IRF2BPL (interferon regulatory factor 2 binding protein like)
- JMY (junction mediating and regulatory protein, p53 cofactor)
- KDM5C (lysine demethylase 5C)
- KIT (KIT proto-oncogene, receptor tyrosine kinase)
- KLHL2 (kelch like family member 2)
- KMT2E (lysine methyltransferase 2E (inactive))
- LAMC1 (laminin subunit gamma 1)
- LAMP2 (lysosomal associated membrane protein 2)
- LRP4 (LDL receptor related protein 4)
- LUC7L3 (LUC7 like 3 pre-mRNA splicing factor)
- MAP3K3 (mitogen-activated protein kinase kinase kinase 3)
- MAPK10 (mitogen-activated protein kinase 10)
- MED14 (mediator complex subunit 14)
- MMP16 (matrix metallopeptidase 16)
- MOCS2 (molybdenum cofactor synthesis 2)
- MRPL43 (mitochondrial ribosomal protein L43)
- MYLK (myosin light chain kinase)
- NAV3 (neuron navigator 3)
- NRIP1 (nuclear receptor interacting protein 1)
- NT5DC3 (5'-nucleotidase domain containing 3)
- NT5E (5'-nucleotidase ecto)
- PAK3 (p21 (RAC1) activated kinase 3)
- PCDH1 (protocadherin 1)
- PET117 (PET117 cytochrome c oxidase chaperone)
- PIKFYVE (phosphoinositide kinase, FYVE-type zinc finger containing)
- PLXNC1 (plexin C1)
- PPARGC1A (PPARG coactivator 1 alpha)
- PPIF (peptidylprolyl isomerase F)
- PPTC7 (protein phosphatase targeting COQ7)
- PRR14L (proline rich 14 like)
- PSEN1 (presenilin 1)
- PTBP1 (polypyrimidine tract binding protein 1)
- PTEN (phosphatase and tensin homolog)
- RAD51L3-RFFL
- RFFL (ring finger and FYVE like domain containing E3 ubiquitin protein ligase)
- RGL1 (ral guanine nucleotide dissociation stimulator like 1)
- RNF222 (ring finger protein 222)
- RSF1 (remodeling and spacing factor 1)
- RUNX1T1 (RUNX1 partner transcriptional co-repressor 1)
- SCYL3 (SCY1 like pseudokinase 3)
- SELENON (selenoprotein N)
- SF3B1 (splicing factor 3b subunit 1)
- SIAH1 (siah E3 ubiquitin protein ligase 1)
- SKAP2 (src kinase associated phosphoprotein 2)
- SLC30A9 (solute carrier family 30 member 9)
- SNX27 (sorting nexin 27)
- SORCS1 (sortilin related VPS10 domain containing receptor 1)
- SOX5 (SRY-box transcription factor 5)
- SPOPL (speckle type BTB/POZ protein like)
- SRSF6 (serine and arginine rich splicing factor 6)
- ST6GALNAC3 (ST6 N-acetylgalactosaminide alpha-2,6-sialyltransferase 3)
- SYT1 (synaptotagmin 1)
- TANC2 (tetratricopeptide repeat, ankyrin repeat and coiled-coil containing 2)
- TAOK1 (TAO kinase 1)
- TBL1XR1 (TBL1X/Y related 1)
- TBX20 (T-box transcription factor 20)
- TESK2 (testis associated actin remodelling kinase 2)
- TGFB2 (transforming growth factor beta 2)
- TGFBR3 (transforming growth factor beta receptor 3)
- TMEM260 (transmembrane protein 260)
- TNFRSF21 (TNF receptor superfamily member 21)
- TP53RK (TP53 regulating kinase)
- TPM2 (tropomyosin 2)
- XXbac-BPG32J3.20
- YWHAZ (tyrosine 3-monooxygenase/tryptophan 5-monooxygenase activation protein zeta)
- ZC3H11A (zinc finger CCCH-type containing 11A)
- ZFYVE26 (zinc finger FYVE-type containing 26)
- ZHX3 (zinc fingers and homeoboxes 3)
- ZNF248 (zinc finger protein 248)

Score weaker than -0.2, or not scored (91):
CDK17, RBM8A, MRPL3, ANK3, C6orf132, ARNT, N4BP3, UBD, DYRK2, ACAP3, ZBTB7A, GABRQ, C6orf195, GMFB, SYN1, JADE2, CSNK2B-LY6G5B-1181, MSI2, TSPAN31, SNRPD3, ENTPD1, DUSP7, GSE1, MBNL3, CECR2,
CLCN5, RBMS1, CADM1, DYRK1A, CD47, TRIB2, CTB-54O9.9, KLHL15, FAF1, CNNM2, EED, SNX22, LPAR3, IKZF3, CREBRF, CELSR2, CSRNP1, SRSF7, SLC43A2, ETV6, NUFIP2, FUBP1, BRWD3, SLC35D1, SON,
SEC31B, GXYLT1, NEDD4L, CLOCK, DDR1, ZNF207, C1GALT1, TSC1, NPAS4, TOGARAM2, ASAP1, BICD2, DST, DENND5B, LOXL4, SMIM14, HIC2, LGR4, RORA, KIAA1549L, SACK1F, PSD4, PITX2, SLC31A1, SKP1,
DNAJB1, PLEKHA7, FARP1, PDE10A, RFX3, ZNF608, KMT2A, PTPRF, IGSF3, IDE, BEST1, TP53INP1, DNAJB9, FLRT3, HNRNPUL2, DAAM2
